# Cyanoamino acid metabolism - Desemzia incerta
KEGG pathway dinc00460
Organism: Desemzia incerta (Prokaryotes > Bacteria > Bacilli > Desemzia)
Projected from a reference pathway through KEGG orthologs, so not all of it need apply to this organism.
Class: Metabolism > Metabolism of other amino acids

## Reactions
L-Asparagine => L-Aspartate. L-Asparagine + H2O <=> L-Aspartate + Ammonia (R00485, EC 3.5.1.1). Catalysed by L-asparaginase: QNK01_03210.
3-Cyano-L-alanine => gamma-Glutamyl-beta-cyanoalanine. 3-Cyano-L-alanine + L-Glutamate <=> gamma-Glutamyl-beta-cyanoalanine + H2O (R03970, EC 2.3.2.2). Catalysed by gamma-glutamyltranspeptidase / glutathione hydrolase: QNK01_00470.
3-Aminopropiononitrile => gamma-Glutamyl-beta-aminopropiononitrile. 3-Aminopropiononitrile + L-Glutamate <=> gamma-Glutamyl-beta-aminopropiononitrile + H2O (R03971, EC 2.3.2.2). Catalysed by gamma-glutamyltranspeptidase / glutathione hydrolase: QNK01_00470.
Glycine <=> L-Serine. 5,10-Methylenetetrahydrofolate + Glycine + H2O <=> Tetrahydrofolate + L-Serine (R00945, EC 2.1.2.1). Catalysed by glycine hydroxymethyltransferase: glyA (QNK01_00195).

## Compounds on the reference map, across all species
Ammonia; Glycine; L-Aspartate; L-Serine; L-Phenylalanine; L-Tyrosine; L-Cysteine; L-Asparagine; L-Valine; Glutamate; L-Isoleucine; Formamide; Mandelonitrile; Prunasin; Hydrogen cyanide; Alanine; Linamarin; 3-Cyano-L-alanine; Acetone cyanohydrin; N-Hydroxy-L-tyrosine; (E)-2-Methylpropanal oxime; (S)-4-Hydroxymandelonitrile; (E)-4-Hydroxyphenylacetaldoxime; Dhurrin; 3-Aminopropiononitrile; gamma-Glutamyl-beta-cyanoalanine; alpha-Aminopropiononitrile; gamma-Amino-gamma-cyanobutanoate; gamma-Glutamyl-beta-aminopropiononitrile; Amygdalin; Lotaustralin; N,N-Dihydroxy-L-tyrosine; Phenylacetonitrile; (Z)-Phenylacetaldehyde oxime; (2R)-2-Hydroxy-2-methylbutanenitrile; (E)-2-Methylbutanal oxime; N-Hydroxy-L-phenylalanine; (E)-Phenylacetaldoxime; N,N-Dihydroxy-L-phenylalanine; N-Hydroxy-L-isoleucine; N,N-Dihydroxy-L-isoleucine; (Z)-2-Methylbutanal oxime; N-Hydroxy-L-valine; N,N-Dihydroxy-L-valine; (Z)-2-Methylpropanal oxime

## Related pathways
Alanine, aspartate and glutamate metabolism; Glycine, serine and threonine metabolism; Cysteine and methionine metabolism; Valine, leucine and isoleucine biosynthesis; Tyrosine metabolism; Phenylalanine metabolism; beta-Alanine metabolism; Selenocompound metabolism; D-Amino acid metabolism; Glutathione metabolism; Nitrogen metabolism
